Gut microbiome atlas model msp_1076: Lysine biosynthesis
Organism: unclassified Bilophila (metagenomic species pangenome msp_1076)
13 reactions.
The model file names no subsystems; reactions are grouped by the subsystem or pathway that their identifiers have in BiGG, VMH, KEGG or MetaCyc, so a group may be only a fragment of its pathway.

- H2O + Acetyl-CoA + 2-Oxoglutarate -> CoA + H+ + Homocitrate in the cytosol. 2-Hydroxybutane-1,2,4-tricarboxylate 2-oxoglutarate-lyase (EC 2.3.3.14, 4.1.3.21), no gene assigned.
- H2O + N-acetyl-LL-2,6-diaminopimelate -> Acetate + LL-2,6-Diaminopimelate in the cytosol. N6-Acetyl-LL-2,6-diaminoheptanedioate amidohydrolase (EC 3.5.1.47), no gene assigned.
- LL-2,6-Diaminopimelate <-> meso-2,6-Diaminopimelate in the cytosol. LL-2,6-Diaminoheptanedioate 2-epimerase (EC 5.1.1.7), no gene assigned.
- H+ + meso-2,6-Diaminopimelate -> CO2 + L-Lysine in the cytosol. meso-2,6-Diaminoheptanedioate carboxy-lyase (EC 4.1.1.20), no gene assigned.
- NADH + 2-Oxoglutarate + L-Lysine + H+ -> H2O + NAD + Saccharopine in the cytosol. N6-(L-1,3-Dicarboxypropyl)-L-lysine:NAD+ oxidoreductase (EC 1.5.1.7), no gene assigned.
- ATP + meso-2,6-Diaminopimelate + UDP-N-acetylmuramoyl-L-alanyl-D-glutamate -> ADP + Phosphate + H+ + UDP-N-acetylmuramoyl-L-alanyl-D-gamma-glutamyl-meso-2-6-diaminopimelate in the cytosol. UDP-N-acetylmuramoyl-L-alanyl-D-glutamate:meso-2,6- (EC 6.3.2.13), no gene assigned.
- ATP + Ala-Ala + UDP-N-acetylmuramoyl-L-alanyl-D-gamma-glutamyl-meso-2-6-diaminopimelate -> ADP + Phosphate + H+ + UDP-N-acetylmuramoyl-L-alanyl-D-glutamyl-6-carboxy-L-lysyl-D-alanyl- D-alanine in the cytosol. UDP-N-acetylmuramoyl-L-alanyl-D-glutamyl-meso-2,6- (EC 6.3.2.10, 6.3.2.15), no gene assigned.
- 2-Oxoglutarate + LL-2,6-Diaminopimelate -> H2O + L-Glutamate + H+ + tetrahydrodipicolinate in the cytosol. LL-2,6-diaminoheptanedioate:2-oxoglutarate aminotransferase (EC 2.6.1.83), no gene assigned.
- 2-Oxoglutarate + N-acetyl-LL-2,6-diaminopimelate <-> L-Glutamate + L-2-Acetamido-6-oxopimelate in the cytosol. Acetyl-L,L-diaminopimelate aminotransferase (EC 2.6.1.-), no gene assigned.
- 2-Oxoglutarate + N-Succinyl-L-2,6-diaminopimelate <-> L-Glutamate + N-Succinyl-L-2-amino-6-oxopimelate in the cytosol. N-Succinyl-L-2,6-diaminoheptanedioate:2-ocoglytarate (EC 2.6.1.17), no gene assigned.
- H2O + Acetyl-CoA + tetrahydrodipicolinate <-> CoA + L-2-Acetamido-6-oxopimelate in the cytosol. Acetyl-CoA:L-2,3,4,5-tetrahydrodipicolinate N2-acetyltransferase (EC 2.3.1.89), no gene assigned.
- NAD + tetrahydrodipicolinate <-> NADH + H+ + Dihydrodipicolinate in the cytosol. 2,3,4,5-Tetrahydrodipicolinate:NAD+ oxidoreductase (EC 1.3.1.26), no gene assigned.
- NADP + tetrahydrodipicolinate <-> NADPH + H+ + Dihydrodipicolinate in the cytosol. 2,3,4,5-Tetrahydrodipicolinate:NADP+ oxidoreductase (EC 1.3.1.26), no gene assigned.